One subsystem of EMBL GEMs Mycobacterium hassiacum DSM 44199, a genome-scale metabolic model of Mycobacterium hassiacum DSM 44199: 3 reactions and 1 gene.
The model file names no subsystems; reactions are grouped by the subsystem or pathway that their identifiers have in BiGG, VMH, KEGG or MetaCyc, so a group may be only a fragment of its pathway.

1. D-galactarte transport via proton symport, reversible
   D-Galactarate [extracellular space] + H+ [extracellular space] ⇌ D-Galactarate [cytosol] + H+ [cytosol]

2. 3-hydroxycinnamic acid transport via proton symport, reversible
   3-hydroxycinnamic acid [extracellular space] + H+ [extracellular space] ⇌ 3-hydroxycinnamic acid [cytosol] + H+ [cytosol]
   Genes: WP_005627275.1

3. 3-(3-hydroxyphenyl)propionate transport via proton symport, reversible
   3-(3-hydroxy-phenyl)propionate [extracellular space] + H+ [extracellular space] ⇌ 3-(3-hydroxy-phenyl)propionate [cytosol] + H+ [cytosol]
   Genes: WP_005627275.1

Subsystem: Putative Transporters